One subsystem of AGORA2 Haemophilus haemolyticus HK386, a genome-scale metabolic model of Haemophilus haemolyticus HK386, version 2.01: 18 reactions and 5 genes.
Reactions are grouped by the subsystem they have in other AGORA2 strains.

- L-alanyl-L-aspartate + Water <=> L-alanine + L-aspartate in the cytoplasm. Hydrolysis of L-alanyl-L-aspartate (EC 3.4.11.23), encoded by HMPREF1053_RS05150 or HMPREF1053_RS05255 or HMPREF1053_RS04400 or HMPREF1053_RS07830 or HMPREF1053_RS03915. MetaNetX MNXR63966.
- L-alanyl-L-glutamine + Water <=> L-alanine + L-glutamine in the cytoplasm. Hydrolysis of L-alanyl-L-glutamine (EC 3.4.11.23), encoded by HMPREF1053_RS05150 or HMPREF1053_RS05255 or HMPREF1053_RS04400 or HMPREF1053_RS07830 or HMPREF1053_RS03915. MetaNetX MNXR63967.
- L-alanyl-L-glutamate + Water <=> L-alanine + L-glutamate in the cytoplasm. Hydrolysis of L-alanyl-L-glutamate (EC 3.4.11.23), encoded by HMPREF1053_RS05150 or HMPREF1053_RS05255 or HMPREF1053_RS04400 or HMPREF1053_RS07830 or HMPREF1053_RS03915. MetaNetX MNXR46338.
- L-alanylglycine + Water <=> L-alanine + Glycine in the cytoplasm. Hydrolysis of L-alanylglycine (EC 3.4.11.23), encoded by HMPREF1053_RS05150 or HMPREF1053_RS05255 or HMPREF1053_RS04400 or HMPREF1053_RS07830 or HMPREF1053_RS03915. MetaNetX MNXR63968.
- L-alanyl-L-histidine + Water <=> L-alanine + L-histidine in the cytoplasm. Hydrolysis of L-alanyl-L-histidine (EC 3.4.11.23), encoded by HMPREF1053_RS05150 or HMPREF1053_RS05255 or HMPREF1053_RS04400 or HMPREF1053_RS07830 or HMPREF1053_RS03915. MetaNetX MNXR63969.
- L-alanyl-L-leucine + Water <=> L-alanine + L-leucine in the cytoplasm. Hydrolysis of L-alanyl-L-leucine (EC 3.4.11.23), encoded by HMPREF1053_RS05150 or HMPREF1053_RS05255 or HMPREF1053_RS04400 or HMPREF1053_RS07830 or HMPREF1053_RS03915. MetaNetX MNXR14387.
- L-alanyl-L-threonine + Water <=> L-alanine + L-threonine in the cytoplasm. Hydrolysis of L-alanyl-L-threonine (EC 3.4.11.23), encoded by HMPREF1053_RS05150 or HMPREF1053_RS05255 or HMPREF1053_RS04400 or HMPREF1053_RS07830 or HMPREF1053_RS03915. MetaNetX MNXR80879.
- Water + L-methionyl-L-alanine <=> L-alanine + L-methionine in the cytoplasm. Hydrolysis of L-methionyl-L-alanine (EC 3.4.11.23), encoded by HMPREF1053_RS05150 or HMPREF1053_RS05255 or HMPREF1053_RS04400 or HMPREF1053_RS07830 or HMPREF1053_RS03915. MetaNetX MNXR80876.
- Glycyl-L-methionine + Water <=> Glycine + L-methionine in the cytoplasm. Hydrolysis of Glycyl-L-methionine (EC 3.4.11.23), encoded by HMPREF1053_RS05150 or HMPREF1053_RS05255 or HMPREF1053_RS04400 or HMPREF1053_RS07830 or HMPREF1053_RS03915. MetaNetX MNXR63965.
- Glycyl-L-asparagine + Water <=> L-asparagine + Glycine in the cytoplasm. Hydrolysis of Glycyl-L-asparagine (EC 3.4.11.23), encoded by HMPREF1053_RS05150 or HMPREF1053_RS05255 or HMPREF1053_RS04400 or HMPREF1053_RS07830 or HMPREF1053_RS03915. MetaNetX MNXR63971.
- Glycyl-L-aspartate + Water <=> L-aspartate + Glycine in the cytoplasm. Hydrolysis of Glycyl-L-aspartate (EC 3.4.11.23), encoded by HMPREF1053_RS05150 or HMPREF1053_RS05255 or HMPREF1053_RS04400 or HMPREF1053_RS07830 or HMPREF1053_RS03915. MetaNetX MNXR63975.
- Glycyl-L-glutamine + Water <=> L-glutamine + Glycine in the cytoplasm. Hydrolysis of Glycyl-L-glutamine (EC 3.4.11.23), encoded by HMPREF1053_RS05150 or HMPREF1053_RS05255 or HMPREF1053_RS04400 or HMPREF1053_RS07830 or HMPREF1053_RS03915. MetaNetX MNXR63972.
- Glycyl-L-glutamate + Water <=> L-glutamate + Glycine in the cytoplasm. Hydrolysis of Glycyl-L-glutamate (EC 3.4.11.23), encoded by HMPREF1053_RS05150 or HMPREF1053_RS05255 or HMPREF1053_RS04400 or HMPREF1053_RS07830 or HMPREF1053_RS03915. MetaNetX MNXR63973.
- Glycylleucine + Water <=> Glycine + L-leucine in the cytoplasm. Hydrolysis of Glycylleucine (EC 3.4.11.2), encoded by HMPREF1053_RS05150 or HMPREF1053_RS05255 or HMPREF1053_RS04400 or HMPREF1053_RS07830 or HMPREF1053_RS03915. MetaNetX MNXR100349.
- Glycylphenylalanine + Water <=> Glycine + L-phenylalanine in the cytoplasm. Hydrolysis of Glycylphenylalanine (EC 3.4.11.2), encoded by HMPREF1053_RS05150 or HMPREF1053_RS05255 or HMPREF1053_RS04400 or HMPREF1053_RS07830 or HMPREF1053_RS03915. MetaNetX MNXR100357.
- Glycylproline + Water <=> Glycine + L-proline in the cytoplasm. Hydrolysis of Prolylglycine (EC 3.4.13.18), encoded by HMPREF1053_RS05150 or HMPREF1053_RS05255 or HMPREF1053_RS04400 or HMPREF1053_RS07830 or HMPREF1053_RS03915. MetaNetX MNXR100360.
- Glycyl-L-tyrosine + Water <=> Glycine + L-tyrosine in the cytoplasm. Hydrolysis of Glycyl-L-tyrosine (EC 3.4.11.23), encoded by HMPREF1053_RS05150 or HMPREF1053_RS05255 or HMPREF1053_RS04400 or HMPREF1053_RS07830 or HMPREF1053_RS03915. MetaNetX MNXR29607.
- Gly-Cys + Water => L-cysteine + Glycine in the cytoplasm. Gly-Cys aminopeptidase, encoded by HMPREF1053_RS05150 or HMPREF1053_RS05255 or HMPREF1053_RS04400 or HMPREF1053_RS07830 or HMPREF1053_RS03915. MetaNetX MNXR29604.

Subsystem: Peptide metabolism